AGORA2 Victivallis vadensis DSM 14823: Glycine, serine, alanine, and threonine metabolism
Organism: Victivallis vadensis DSM 14823
11 reactions and 15 genes.

reaction | equation | compartment | EC | gene rule | PMID
glycine cleavage complex | S-Aminomethyldihydrolipoylprotein + 5,6,7,8-Tetrahydrofolate → Dihydrolipolprotein + 5,10-Methylenetetrahydrofolate + Ammonium | cytosol | 2.1.2.10 | Victivallis_vadensis_DSM_14823__.RAST.CDS.3206 and Victivallis_vadensis_DSM_14823__.RAST.CDS.3405 | -
glycine-cleavage complex | Dihydrolipolprotein + NAD+ → H+ + Lipoylprotein + NADH | cytosol | 1.8.1.4 | (Victivallis_vadensis_DSM_14823__.RAST.CDS.3405 and unknown genes and Victivallis_vadensis_DSM_14823__.RAST.CDS.3405 and unknown gene) | -
Glycine Hydroxymethyltransferase, Reversible | L-serine + 5,6,7,8-Tetrahydrofolate ⇌ Glycine + H2O + 5,10-Methylenetetrahydrofolate | cytosol | 2.1.2.1 | Victivallis_vadensis_DSM_14823__.RAST.CDS.2684 | -
homoserine dehydrogenase (NADH) | L-homoserine + NAD+ ⇌ L-Aspartate 4-semialdehyde + H+ + NADH | cytosol | 1.1.1.3 | Victivallis_vadensis_DSM_14823__.RAST.CDS.4212 | -
aspartate-semialdehyde dehydrogenase | L-Aspartate 4-semialdehyde + NADP+ + phosphate ⇌ 4-Phospho-L-aspartate + H+ + NADPH | cytosol | 1.2.1.11 | Victivallis_vadensis_DSM_14823__.RAST.CDS.2642 | -
homoserine dehydrogenase (NADPH) | L-homoserine + NADP+ ⇌ L-Aspartate 4-semialdehyde + H+ + NADPH | cytosol | 1.1.1.3 | Victivallis_vadensis_DSM_14823__.RAST.CDS.4212 | -
3-Phospho-D-glycerateNAD+ 2-oxidoreductase | 3-Phospho-D-glycerate + NAD+ ⇌ 3-phosphonatooxypyruvate(3-) + H+ + NADH | cytosol | 1.1.1.95 | Victivallis_vadensis_DSM_14823__.RAST.CDS.118 or Victivallis_vadensis_DSM_14823__.RAST.CDS.1382 or Victivallis_vadensis_DSM_14823__.RAST.CDS.538 or Victivallis_vadensis_DSM_14823__.RAST.CDS.992 or Victivallis_vadensis_DSM_14823__.RAST.CDS.1273 | -
Phosphoserine Transaminase | 3-phosphonatooxypyruvate(3-) + L-glutamate → 2-Oxoglutarate + O-Phospho-L-serine | cytosol | 2.6.1.52 | Victivallis_vadensis_DSM_14823__.RAST.CDS.23 | -
Phosphoserine Phosphatase (L-Serine) | H2O + O-Phospho-L-serine → phosphate + L-serine | cytosol | 3.1.3.3 | Victivallis_vadensis_DSM_14823__.RAST.CDS.4130 or Victivallis_vadensis_DSM_14823__.RAST.CDS.431 | -
sarcosine oxidase | H2O + O2 + Sarcosine → formaldehyde + Glycine + Hydrogen peroxide | cytosol | 1.5.3.1 | unknown gene and Victivallis_vadensis_DSM_14823__.RAST.CDS.64 | -
Threonine Synthase | H2O + O-phosphonato-L-homoserine(2-) → phosphate + L-threonine | cytosol | 4.2.3.1 | Victivallis_vadensis_DSM_14823__.RAST.CDS.1387 | -

Genes: Victivallis_vadensis_DSM_14823__.RAST.CDS.2642, Victivallis_vadensis_DSM_14823__.RAST.CDS.3206, Victivallis_vadensis_DSM_14823__.RAST.CDS.3405, Victivallis_vadensis_DSM_14823__.RAST.CDS.2684, Victivallis_vadensis_DSM_14823__.RAST.CDS.4212, Victivallis_vadensis_DSM_14823__.RAST.CDS.118, Victivallis_vadensis_DSM_14823__.RAST.CDS.1382, Victivallis_vadensis_DSM_14823__.RAST.CDS.538, Victivallis_vadensis_DSM_14823__.RAST.CDS.992, Victivallis_vadensis_DSM_14823__.RAST.CDS.1273, Victivallis_vadensis_DSM_14823__.RAST.CDS.23, Victivallis_vadensis_DSM_14823__.RAST.CDS.4130, Victivallis_vadensis_DSM_14823__.RAST.CDS.431, Victivallis_vadensis_DSM_14823__.RAST.CDS.64, Victivallis_vadensis_DSM_14823__.RAST.CDS.1387